EMBL GEMs Halalkalibacillus halophilus DSM 18494: Reactions with no subsystem
Organism: Halalkalibacillus halophilus DSM 18494
16 reactions and 13 genes.

1. 4 carboxymuconolactone decarboxylase, EC 4.1.1.44
   4-Carboxymuconolactone -> CO2 + H+ + 5-Oxo-4,5-dihydrofuran-2-acetate  (cytosol)

2. Cystathionine b synthase
   L-Homocysteine + L-Serine -> H2O + L Cystathionine  (cytosol)
   Genes: WP_027965101.1

3. Cystathionine g lyase
   H2O + L Cystathionine -> 2-Oxobutanoate + L-Cysteine + Ammonium  (cytosol)
   Genes: WP_027965100.1

4. Cysteine lyase (nadph)
   L-Cysteine + H+ + NADPH -> L-Alanine + Hydrogen sulfide + NADP+  (cytosol)
   Genes: WP_035512877.1

5. Biomass reaction
   0.000215957 10-Formyltetrahydrofolate + 0.497466 L-Alanine + 0.000215957 S-Adenosyl-L-methionine + 0.286451 L-Arginine + 0.233442 L-Asparagine + 0.233442 L-Aspartate + 52.4155 ATP + 0.00504062 Calcium + 0.00504062 Chloride + 0.000557809 CoA + 9.68419e-05 Co2+ + 0.129292 CTP + 0.000686609 Cu2+ + 0.0886878 L-Cysteine + 0.0253397 DATP + 0.0261638 DCTP + 0.0261638 DGTP + 0.0253397 DTTP + 0.000215957 FAD + 0.00650293 Fe2+ + 0.00756142 Fe3+ + 0.254849 L-Glutamine + 0.254849 L-Glutamate + 0.59329 Glycine + 0.208303 GTP + 47.0666 H2O + 0.0917461 L-Histidine + 0.281354 L-Isoleucine + 0.189029 Potassium + 0.436303 L-Leucine + 0.332324 L-Lysine + 0.148832 L-Methionine + 0.00840103 Magnesium + 0.000215957 5,10-Methylenetetrahydrofolate + 0.000669178 Mn2+ + 9.68419e-05 Menaquinol 8 + 0.00177318 NAD+ + 0.000432883 NADP+ + 0.179414 L-Phenylalanine + 0.214074 L-Proline + 0.000215957 Pyridoxal 5'-phosphate + 0.000215957 Riboflavin + 0.208977 L-Serine + 0.004201 Sulfate + 0.000215957 5,6,7,8-Tetrahydrofolate + 0.000215957 Thiamine diphosphate + 0.245675 L-Threonine + 0.0550478 L-Tryptophan + 0.133541 L-Tyrosine + 0.0968419 Undecaprenyl-diphospho-N-acetylmuramoyl-(N-acetylglucosamine)-L-ala-D-glu-meso-2,6-diaminopimeloyl-D-ala-D-ala + 0.139553 UTP + 0.409798 L-Valine + 0.000330231 Zinc -> 52.2462 ADP + 52.2462 H+ + 52.242 Phosphate + 0.749462 Diphosphate  (cytosol)

6. SCYSSL
   2 Reduced glutathione + S-Sulfo-L-cysteine <-> L-Cysteine + Oxidized glutathione + H+ + Sulfite  (cytosol)

7. 3 hydroxyacyl CoA dehydratase  3 hydroxydodecanoyl CoA
   (S)-3-Hydroxydodecanoyl-CoA <-> H2O + Trans Dodec 2 enoyl CoA  (cytosol)
   Genes: WP_027963304.1 or WP_027964642.1

8. NAD(P)H-flavin oxidoreductase, EC 1.5.1.39
   Reduced FMN + NADP+ -> FMN + H+ + NADPH  (cytosol)
   Genes: WP_027963613.1 or WP_027964838.1

9. 3 hydroxyacyl CoA dehydrogenase  acetoacetyl CoA
   Acetoacetyl-CoA + H+ + NADH <-> NAD+ + S 3 Hydroxybutyryl CoA  (cytosol)
   Genes: WP_027964320.1 or WP_027965177.1

10. 3 hydroxyacyl CoA dehydratase  3 hydroxybutanoyl CoA
   S 3 Hydroxybutyryl CoA <-> Crotonoyl-CoA + H2O  (cytosol)
   Genes: WP_027963304.1 or WP_027964642.1

11. IMP cyclohydrolase, EC 3.5.4.10
   5-Formamido-1-(5-phospho-D-ribosyl)imidazole-4-carboxamide -> H2O + IMP  (cytosol)
   Genes: WP_027964748.1

12. 3-ketoacyl-CoA thiolase, EC 2.3.1.9
   3-Oxohexadecanoyl-CoA + CoA -> Acetyl-CoA + Tetradecanoyl-CoA (n-C14:0CoA)  (cytosol)

13. Hydroxymethylglutaryl CoA synthase (ir), EC 2.3.3.10
   Acetoacetyl-CoA + Acetyl-CoA + H2O -> CoA + H+ + Hydroxymethylglutaryl CoA  (cytosol)

14. Pyruvate synthase
   CoA + Pyruvate + Ferredoxin (oxidized form 4:2) <-> Acetyl-CoA + CO2 + H+ + Ferredoxin (reduced form 4:2)  (cytosol)

15. Phosphoglycerate kinase
   3-Phospho-D-glyceroyl phosphate + ADP <-> 3-Phospho-D-glycerate + ATP  (cytosol)
   Genes: WP_027965434.1

16. Phosphoglycerate mutase, EC 5.4.2.12
   3-Phospho-D-glycerate <-> D-Glycerate 2-phosphate  (cytosol)
   Genes: WP_027964144.1 or WP_027965436.1

Genes: WP_035512877.1, WP_027965100.1, WP_027965101.1, WP_027963304.1, WP_027964642.1, WP_027963613.1, WP_027964838.1, WP_027964320.1, WP_027965177.1, WP_027964748.1, WP_027965434.1, WP_027964144.1, WP_027965436.1